One subsystem of EMBL GEMs Elizabethkingia anophelis NUHP1, a genome-scale metabolic model of Elizabethkingia anophelis NUHP1: 17 reactions and 14 genes.
The model file names no subsystems; reactions are grouped by the subsystem or pathway that their identifiers have in BiGG, VMH, KEGG or MetaCyc, so a group may be only a fragment of its pathway.

1. 3-deoxy -D-manno-octulosonic -acid 8-phosphate synthase, EC 2.5.1.55
   D-Arabinose 5-phosphate + H2O + Phosphoenolpyruvate -> 3-Deoxy-D-manno-octulosonate 8-phosphate + Phosphate  (cytosol)
   Genes: WP_024565496.1

2. 3-deoxy-manno-octulosonate-8-phosphatase, EC 3.1.3.45
   H2O + 3-Deoxy-D-manno-octulosonate 8-phosphate -> 3-Deoxy-D-manno-2-octulosonate + Phosphate  (cytosol)
   Genes: WP_021347548.1

3. 3-deoxy-manno-octulosonate cytidylyltransferase, EC 2.7.7.38
   CTP + 3-Deoxy-D-manno-2-octulosonate -> CMP-3-deoxy-D-manno-octulosonate + Diphosphate  (cytosol)
   Genes: WP_024565487.1

4. 3-deoxy-D-manno-octulosonic acid transferase, EC 2.4.99.12
   CMP-3-deoxy-D-manno-octulosonate + 2,3,2'3'-Tetrakis(beta-hydroxymyristoyl)-D-glucosaminyl-1,6-beta-D-glucosamine 1,4'-bisphosphate -> CMP + H+ + KDO-lipid IV(A)  (cytosol)
   Genes: WP_080667744.1

5. 3-deoxy-D-manno-octulosonic acid transferase, EC 2.4.99.13
   CMP-3-deoxy-D-manno-octulosonate + KDO-lipid IV(A) -> CMP + H+ + KDO(2)-lipid IV(A)  (cytosol)
   Genes: WP_080667744.1

6. Endotoxin Synthesis (lauroyl transferase), EC 2.3.1.241
   Dodecanoyl-ACP (n-C12:0ACP) + KDO(2)-lipid IV(A) -> Acyl carrier protein + KDO(2)-lipid IV(A) with laurate  (cytosol)

7. UDP-N-acetylglucosamine acyltransferase, EC 2.3.1.129
   (R)-3-Hydroxytetradecanoyl-[acyl-carrier protein] + UDP-N-acetyl-D-glucosamine <-> Acyl carrier protein + UDP-3-O-(3-hydroxytetradecanoyl)-N-acetylglucosamine  (cytosol)
   Genes: WP_009091819.1 or (WP_002976354.1 and WP_009091819.1)

8. UDP-3-O-acetylglucosamine deacetylase, EC 3.5.1.108
   H2O + UDP-3-O-(3-hydroxytetradecanoyl)-N-acetylglucosamine -> Acetate + UDP-3-O-(3-hydroxytetradecanoyl)-D-glucosamine  (cytosol)
   Genes: WP_009091821.1

9. UDP-3-O-(3-hydroxymyristoyl)glucosamine acyltransferase, EC 2.3.1.191
   (R)-3-Hydroxytetradecanoyl-[acyl-carrier protein] + UDP-3-O-(3-hydroxytetradecanoyl)-D-glucosamine -> Acyl carrier protein + H+ + UDP-2,3-bis(3-hydroxytetradecanoyl)glucosamine  (cytosol)
   Genes: WP_009091822.1

10. Lipid A disaccaride synthase, EC 2.4.1.182
   2,3-Bis(3-hydroxytetradecanoyl)-beta-D-glucosaminyl 1-phosphate + UDP-2,3-bis(3-hydroxytetradecanoyl)glucosamine -> H+ + Lipid A Disaccharide + UDP  (cytosol)
   Genes: WP_024564755.1

11. Tetraacyldisaccharide 4'kinase, EC 2.7.1.130
   ATP + Lipid A Disaccharide -> ADP + H+ + 2,3,2'3'-Tetrakis(beta-hydroxymyristoyl)-D-glucosaminyl-1,6-beta-D-glucosamine 1,4'-bisphosphate  (cytosol)
   Genes: WP_021348409.1

12. UDP-sugar hydrolase, EC 3.6.1.54
   H2O + UDP-2,3-bis(3-hydroxytetradecanoyl)glucosamine -> 2 H+ + 2,3-Bis(3-hydroxytetradecanoyl)-beta-D-glucosaminyl 1-phosphate + UMP  (cytosol)
   Genes: WP_009087909.1

13. Endotoxin Synthesis (myristoyl transferase), EC 2.3.1.243
   KDO(2)-lipid IV(A) with laurate + Myristoyl-ACP (n-C14:0ACP) -> Acyl carrier protein + KDO(2)-lipid (A)  (cytosol)

14. Lipid A transport via ABC system (periplasm)
   ATP [cytosol] + H2O [cytosol] + KDO(2)-lipid (A) [cytosol] -> ADP [cytosol] + H+ [cytosol] + Phosphate [cytosol] + KDO(2)-lipid (A) [periplasm]
   Genes: WP_024565421.1 or WP_024566003.1

15. Phosphoethanolamine transferase (c-C16:1)
   KDO(2)-lipid (A) + Phosphatidylethanolamine (dihexadec-9enoyl, n-C16:1) -> 1,2-Diacyl-sn-glycerol (dihexadec-9-enoyl, n-C16:1) + Phosphoethanolamine KDO(2)-lipid (A)  (periplasm)
   Genes: WP_024564538.1

16. Phosphoethanolamine lipid A transport via vector (periplasm to extracellular)
   Phosphoethanolamine KDO(2)-lipid (A) [periplasm] -> Phosphoethanolamine KDO(2)-lipid (A) [extracellular space]

17. Phosphoethanolamine transferase (c-C16:1)
   KDO(2)-lipid (A) + Phosphatidylethanolamine (dioctadec-11-enoyl, n-C18:1) -> 1,2-Diacyl-sn-glycerol (dioctadec-11-enoyl, n-C18:1) + Phosphoethanolamine KDO(2)-lipid (A)  (periplasm)
   Genes: WP_024564538.1

Subsystem: Lipopolysaccharide Biosynthesis / Recycling